Organism: Zea mays CML277
Source: MaizeGDB_E2P2_CML277 E2P2 pathway table (computationally predicted pathway/genome database)

Steps:
1. chorismate => prephenate (EC 5.4.99.5)
   enzyme: chorismate mutase, encoded by Zm00024ab053720, Zm00024ab154790, Zm00024ab182620, Zm00024ab237840, Zm00024ab378400
2. prephenate + L-aspartate <=> L-arogenate + oxaloacetate (EC 2.6.1.78)
   no enzyme is linked to this step in the database
3. prephenate + L-glutamate <=> L-arogenate + 2-oxoglutarate (EC 2.6.1.79)
   no enzyme is linked to this step in the database
   follows step 1
4. L-arogenate + NAD+ => L-tyrosine + CO2 + NADH (EC 1.3.1.43)
   enzyme: arogenate dehydrogenase, encoded by Zm00024ab230820, Zm00024ab230860, Zm00024ab277570
   follows step 2

Genes (8): Zm00024ab053720, Zm00024ab154790, Zm00024ab182620, Zm00024ab237840, Zm00024ab378400, Zm00024ab230820, Zm00024ab230860, Zm00024ab277570

The pathway described above is: L-tyrosine biosynthesis III

Identifier: PWY-6120
Pathway class: L-tyrosine Biosynthesis
Expected taxonomic range: Embryophyta; Fungi; Bacteria
References: PMID 12354106, 4206476, 4379953, 15171683, 2590341

Summary (from the reference record of this pathway):
General Background The three aromatic amino acids, L-tryptophan, L-tyrosine, and L-phenylalanine, derived from the common precursor chorismate, are constituents of proteins, and precursors of many plant secondary metabolites. Two steps are required for conversion of prephenate to L-tyrosine: a dehydrogenation/decarboxylation and a transamination. Two possible routes for this conversion are known. In the route described in tyrosine biosynthesis I the decarboxylation occurs first, resulting in the intermediate 4-hydroxyphenylpyruvate, followed by a transamination to L-tyrosine. In the second route, described here, transamination occurs first, resulting in formation of L-arogenate, which is subsequently decarboxylated to L-tyrosine. While the first route has been confirmed in many microorganisms, including E.coli and yeast, some other bacteria, including cyanobacteria, as well as many plants, employ the arogenate route [PMID 4206476, 3298985]. The two routes have been reported to co-exist in many microorganisms. In addition, the 4-hydroxyphenylpyruvate route cannot be completely ruled out for plants based on these facts: 1) early studies detected prephenate dehydrogenase activity in mung bean shoots [PMID 4379953]. 2) the Arabidopsis arogenate dehydrogenase TyrAAT2 presents a weak prephenate dehydrogenase activity [PMID 12354106], even though the high Km for prephenate and low specific activity of prephenate dehydrogenase reaction indicates the reaction is unlikely physiologically significant. Two types of arogenate dehydrogenase are known, that utilze either NADP+ or NAD+. These two types are described by the pathways tyrosine biosynthesis II and tyrosine biosynthesis III, respectively. About This Pathway The two key reactions in this pathway are catalyzed by the enzymes prephenate aminotransferase and arogenate dehydrogenase, respectively. Arogenate is the branch-point and the immediate precursor for the synthesis of both tyrosine and phenylalanine. Arogenate dehydrogenase is the key enzyme channeling arogenate towards tyrosine synthesis. Its activity is strongly feedback inhibited by tyrosine. The Arabidopsis arogenate dehydrogenase [PMID 12354106], as well as the enzyme from the cyanobacterium Synechocystis sp. PCC 6803 [PMID 15171683], are strictly NADP-dependent (see tyrosine biosynthesis II). The enzymes from maize and the actinobacterium Actinoplanes missouriensis [PMID 2590341] are strictly NAD-dependent.
